DTDP-L-rhamnose biosynthesis in Pseudomonas taeanensis MS-3

Class: Carbohydrate biosynthesis. Proteins placed by automatic annotation (unreviewed entries).

Member: dTDP-4-dehydrorhamnose 3,5-epimerase (EC 5.1.3.13). Genes: TMS3_0104845 (A0A0A1YMW3)
  dTDP-4-dehydro-6-deoxy-alpha-D-glucose = dTDP-4-dehydro-beta-L-rhamnose [RHEA:16969]
Member: dTDP-4-dehydrorhamnose reductase (EC 1.1.1.133). Genes: TMS3_0123805 (A0A0A1YG30), TMS3_0104840 (A0A0A1YQ31)
  dTDP-beta-L-rhamnose + NADP(+) = dTDP-4-dehydro-beta-L-rhamnose + NADPH + H(+) [RHEA:21796]
